Molybdopterin biosynthesis in Pardalotus punctatus

Class: Cofactor biosynthesis. Proteins placed by automatic annotation (unreviewed entries).

Member: molybdopterin molybdotransferase (EC 2.10.1.1); molybdopterin adenylyltransferase (EC 2.7.7.75). Genes: Gphn (PARPUN_R08607, A0A7L3HT94)
  adenylyl-molybdopterin + molybdate = Mo-molybdopterin + AMP + H(+) [RHEA:35047]
  molybdopterin + ATP + H(+) = adenylyl-molybdopterin + diphosphate [RHEA:31331]
Other members. Genes: Mocs2_0 (PARPUN_R15299, A0A7L3HSN6), Mocs1_0 (PARPUN_R00979, A0A7L3IGT6)
